Purine biosynthesis in Miniimonas S16

Genome GCF_003074035.1 (Actinomycetota); 17 of 20 orthologous groups present.

- PurF, Glutamine phosphoribosylpyrophosphate amidotransferase (COG0034; EC 2.4.2.14): DCS86_RS06520 (WP_108718322.1, 486 aa)
  5-phospho-beta-D-ribosylamine + L-glutamate + diphosphate = 5-phospho-alpha-D-ribose 1-diphosphate + L-glutamine + H2O
- PurD, Phosphoribosylamine-glycine ligase (COG0151; EC 6.3.4.13): DCS86_RS06810 (WP_108718369.1, 426 aa)
  5-phospho-beta-D-ribosylamine + glycine + ATP = N(1)-(5-phospho-beta-D-ribosyl)glycinamide + ADP + phosphate + H(+)
- PurN, Folate-dependent phosphoribosylglycinamide formyltransferase (COG0299; EC 2.1.2.2): DCS86_RS12595 (WP_108719288.1, 203 aa)
  N(1)-(5-phospho-beta-D-ribosyl)glycinamide + (6R)-10-formyltetrahydrofolate = N(2)-formyl-N(1)-(5-phospho-beta-D-ribosyl)glycinamide + (6S)-5,6,7,8-tetrahydrofolate + H(+)
- PurU, Formyltetrahydrofolate hydrolase (COG0788; EC 3.5.1.10): DCS86_RS12650 (WP_108719296.1, 283 aa)
  (6R)-10-formyltetrahydrofolate + H2O = (6S)-5,6,7,8-tetrahydrofolate + formate + H(+)
- PurL1, Phosphoribosylformylglycinamidine (FGAM) synthase, synthetase domain (COG0046; EC 6.3.5.3): DCS86_RS06655 (WP_108718343.1, 785 aa)
  N(2)-formyl-N(1)-(5-phospho-beta-D-ribosyl)glycinamide + L-glutamine + ATP + H2O = 2-formamido-N(1)-(5-O-phospho-beta-D-ribosyl)acetamidine + L-glutamate + ADP + phosphate + H(+)
- PurL2, Phosphoribosylformylglycinamidine (FGAM) synthase, glutamine amidotransferase domain (COG0047; EC 6.3.5.3): DCS86_RS06735 (WP_108718356.1, 246 aa)
  N(2)-formyl-N(1)-(5-phospho-beta-D-ribosyl)glycinamide + L-glutamine + ATP + H2O = 2-formamido-N(1)-(5-O-phospho-beta-D-ribosyl)acetamidine + L-glutamate + ADP + phosphate + H(+)
- PurS, Phosphoribosylformylglycinamidine (FGAM) synthase, PurS subunit (COG1828; EC 6.3.5.3): DCS86_RS06740 (WP_108718357.1, 82 aa)
  N(2)-formyl-N(1)-(5-phospho-beta-D-ribosyl)glycinamide + L-glutamine + ATP + H2O = 2-formamido-N(1)-(5-O-phospho-beta-D-ribosyl)acetamidine + L-glutamate + ADP + phosphate + H(+)
- PurM, Phosphoribosylaminoimidazole (AIR) synthetase (COG0150; EC 6.3.3.1): DCS86_RS06515 (WP_255421223.1, 366 aa)
  2-formamido-N(1)-(5-O-phospho-beta-D-ribosyl)acetamidine + ATP = 5-amino-1-(5-phospho-beta-D-ribosyl)imidazole + ADP + phosphate + H(+)
- PurK, Phosphoribosylaminoimidazole carboxylase (NCAIR synthetase) (COG0026; EC 6.3.4.18): DCS86_RS04375 (WP_108717978.1, 380 aa)
  5-amino-1-(5-phospho-beta-D-ribosyl)imidazole + hydrogencarbonate + ATP = 5-carboxyamino-1-(5-phospho-D-ribosyl)imidazole + ADP + phosphate + 2 H(+)
- PurE, Phosphoribosylcarboxyaminoimidazole (NCAIR) mutase (COG0041; EC 5.4.99.18): DCS86_RS04380 (WP_108717979.1, 196 aa)
  5-carboxyamino-1-(5-phospho-D-ribosyl)imidazole + H(+) = 5-amino-1-(5-phospho-D-ribosyl)imidazole-4-carboxylate
- PurC, Phosphoribosylaminoimidazole-succinocarboxamide (SAICAR) synthase (COG0152; EC 6.3.2.6): DCS86_RS06755 (WP_108718360.1, 325 aa)
  5-amino-1-(5-phospho-D-ribosyl)imidazole-4-carboxylate + L-aspartate + ATP = (2S)-2-[5-amino-1-(5-phospho-beta-D-ribosyl)imidazole-4-carboxamido]succinate + ADP + phosphate + 2 H(+)
- PurB, Adenylosuccinate lyase (COG0015; EC 4.3.2.2): DCS86_RS09615 (WP_234417450.1, 480 aa)
  (1) N(6)-(1,2-dicarboxyethyl)-AMP = fumarate + AMP. (2) (2S)-2-[5-amino-1-(5-phospho-beta-D-ribosyl)imidazole-4-carboxamido]succinate = 5-amino-1-(5-phospho-beta-D-ribosyl)imidazole-4-carboxamide + fumarate
- PurH, Phosphoribosylaminoimidazolecarboxamide formyltransferase (AICAR transformylase) (COG0138; EC 2.1.2.3): DCS86_RS12600 (WP_234417503.1, 541 aa)
  (6R)-10-formyltetrahydrofolate + 5-amino-1-(5-phospho-beta-D-ribosyl)imidazole-4-carboxamide = 5-formamido-1-(5-phospho-D-ribosyl)imidazole-4-carboxamide + (6S)-5,6,7,8-tetrahydrofolate
- PurA, Adenylosuccinate synthase (COG0104; EC 6.3.4.4): DCS86_RS06835 (WP_108718373.1, 428 aa)
  IMP + L-aspartate + GTP = N(6)-(1,2-dicarboxyethyl)-AMP + GDP + phosphate + 2 H(+)
- GuaB, IMP dehydrogenase/GMP reductase (COG0516; EC 1.1.1.205): DCS86_RS01330 (WP_108719888.1, 483 aa), DCS86_RS12305 (WP_234417967.1, 484 aa), DCS86_RS12370 (WP_108719249.1, 374 aa)
  IMP + NAD(+) + H2O = XMP + NADH + H(+)
- GuaA1, GMP synthase, glutamine amidotransferase domain (COG0518; EC 6.3.5.2): DCS86_RS11300 (WP_159096529.1, 237 aa), DCS86_RS11305 (WP_108719069.1, 252 aa), DCS86_RS12435 (WP_108719262.1, 535 aa)
  XMP + L-glutamine + ATP + H2O = GMP + L-glutamate + AMP + diphosphate + 2 H(+)
- GuaA2, GMP synthase, PP-ATPase domain/subunit (COG0519; EC 6.3.5.2): DCS86_RS12435 (WP_108719262.1, 535 aa)
  XMP + L-glutamine + ATP + H2O = GMP + L-glutamate + AMP + diphosphate + 2 H(+)
Not found in this genome: PurT (COG0027), PurP (COG1759), PurO (COG3363)
